A KEGG organism pathway
Organism: Pseudomonas danubii JDS02PS016
The steps and any description are KEGG's general ones. This genome's genes are matched to them by orthology.
Only part of this genome's gene assignments is listed here.

Reactions
  L-Glutamate => L-Glutamyl 5-phosphate. ATP + L-Glutamate <=> ADP + L-Glutamyl 5-phosphate (R00239, EC 2.7.2.11). Catalysed by glutamate 5-kinase: proB (PFZ56_01130).

The pathway described above: Carbapenem biosynthesis - Pseudomonas danubii JDS02PS016
KEGG pathway pdan00332
Class: Metabolism > Biosynthesis of other secondary metabolites
